Organism: Smittium culicis. Proteins placed by automatic annotation (unreviewed entries).

Other members. Genes: AYI70_g4923 (A0A1R1XWS5), AYI69_g522 (A0A1R1YSS6)

Pathway: L-alanine degradation via transaminase pathway (amino-acid degradation) in Smittium culicis.
